Coenzyme F420 biosynthesis in Streptomyces antimycoticus

Class: Cofactor biosynthesis. Proteins placed by automatic annotation (unreviewed entries).

Member: 2-phospho-L-lactate transferase (EC 2.7.8.28). Genes: cofD (SANT12839_041140, A0A4D4K553)
  enolpyruvoyl-2-diphospho-5'-guanosine + 7,8-didemethyl-8-hydroxy-5-deazariboflavin = dehydro coenzyme F420-0 + GMP + H(+) [RHEA:27510]
Member: phosphoenolpyruvate guanylyltransferase (EC 2.7.7.105). Genes: fbiD (SANT12839_066620, A0A4D4KG73)
  phosphoenolpyruvate + GTP + H(+) = enolpyruvoyl-2-diphospho-5'-guanosine + diphosphate [RHEA:30519]
Member: coenzyme F420-0:L-glutamate ligase (EC 6.3.2.31); coenzyme F420-1:gamma-L-glutamate ligase (EC 6.3.2.34); dehydro coenzyme F420 reductase (EC 1.3.8.17). Genes: fbiB (SANT12839_041150, A0A4D4KBG2)
  oxidized coenzyme F420-0 + GTP + L-glutamate = oxidized coenzyme F420-1 + GDP + phosphate + H(+) [RHEA:30555]
  oxidized coenzyme F420-1 + GTP + L-glutamate = oxidized coenzyme F420-2 + GDP + phosphate + H(+) [RHEA:30523]
  oxidized coenzyme F420-0 + FMN + H(+) = dehydro coenzyme F420-0 + FMNH2 [RHEA:60360]
